Organism: Populus trichocarpa
Source: MapMan bin assignment (PLAZA 5.0)

Genes assigned to this bin (3):
- LOC18104934 (probable inactive heme oxygenase 2, chloroplastic)
- LOC7459895 (heme oxygenase 1, chloroplastic)
- LOC7474698 (heme oxygenase 1, chloroplastic)

MapMan bin: Coenzyme metabolism > tetrapyrrol biosynthesis > heme biosynthesis and modification > heme oxygenase
Identifier: 7.12.5.2
Parent bin: Coenzyme metabolism > tetrapyrrol biosynthesis > heme biosynthesis and modification
